One subsystem of EMBL GEMs Clostridium populeti 743A, a genome-scale metabolic model of Clostridium populeti 743A: 3 reactions and 4 genes.
The model file names no subsystems; reactions are grouped by the subsystem or pathway that their identifiers have in BiGG, VMH, KEGG or MetaCyc, so a group may be only a fragment of its pathway.

1. D Fructose 1 phosphate D glyceraldehyde 3 phosphate lyase, EC 4.1.2.13
   D-Fructose 1-phosphate ⇌ Dihydroxyacetone phosphate + D-Glyceraldehyde  (cytosol)
   Genes: WP_092559240.1

2. Mannose 1 phosphate guanylyltransferase, EC 2.7.7.13
   GTP + H+ + D-Mannose 1-phosphate → GDP-D-mannose + Diphosphate  (cytosol)
   Genes: WP_092562690.1

3. D sorbitol dehydrogenase  D fructose producing, EC 1.1.1.15
   NAD+ + D-Sorbitol → D-Fructose + H+ + NADH  (cytosol)
   Genes: WP_092560324.1 or WP_092562675.1

Subsystem: Fructose and mannose metabolism